Organism: Sorghum bicolor
Source: SorghumCyc 1.0.1 (computationally predicted pathway/genome database)

Reactions in order:
1. α-D-mannose 1-phosphate + GDP => GDP-D-mannose + phosphate (EC 2.7.7.22)
   no enzyme is linked to this step in the database
   follows step 5
2. GDP-D-mannose + H2O => GDP + mannose (EC 3.2.1.42)
   no enzyme is linked to this step in the database
3. mannose + ATP => mannose-6-phosphate + ADP (EC 2.7.1.7)
   enzyme: hexokinase, encoded by Sb10g026990.1 (SB10G026990.1), Sb09g026080.1 (SB09G026080.1), Sb09g018720.1 (SB09G018720.1), Sb09g005840.1 (SB09G005840.1), Sb03g045420.1 (SB03G045420.1), Sb03g034230.1 (SB03G034230.1), Sb03g033200.1 (SB03G033200.1), Sb03g003190.1 (SB03G003190.1)
4. fructose-6-phosphate => mannose-6-phosphate (EC 5.3.1.8)
   enzyme: mannose-6-phosphate isomerase, putative, expressed, encoded by Sb03g007380.1 (SB03G007380.1), Sb03g007380.2 (SB03G007380.2), Sb02g008440.1 (SB02G008440.1), Sb05g023560.1 (SB05G023560.1)
   enzyme: mannose-6-phosphate isomerase activity, encoded by Sb05g023565.1 (SB05G023565.1)
   enzyme: expressed protein, encoded by Sb05g025550.1 (SB05G025550.1)
5. mannose-6-phosphate => α-D-mannose 1-phosphate (EC 5.4.2.8)
   enzyme: phosphoglucomutase/phosphomannomutase family protein, putative, expressed, encoded by Sb02g019490.1 (SB02G019490.1), Sb02g010840.2 (SB02G010840.2), Sb02g010840.1 (SB02G010840.1)
   enzyme: phosphomannomutase, putative, expressed, encoded by Sb06g000840.1 (SB06G000840.1), Sb06g000840.2 (SB06G000840.2), Sb06g033280.1 (SB06G033280.1)
   follows step 3

Genes (20): Sb10g026990.1, Sb09g026080.1, Sb09g018720.1, Sb09g005840.1, Sb03g045420.1, Sb03g034230.1, Sb03g033200.1, Sb03g003190.1, Sb03g007380.1, Sb03g007380.2, Sb02g008440.1, Sb05g023560.1, Sb05g023565.1, Sb05g025550.1, Sb02g019490.1, Sb02g010840.2, Sb02g010840.1, Sb06g000840.1, Sb06g000840.2, Sb06g033280.1

Pathway name: GDP-mannose metabolism

Identifier: MANGDPMET-PWY
Pathway class: Cell structures
Expected taxonomic range: Proteobacteria
Evidence: computational
